KBase model GCF_000021965.1: Cysteine and methionine metabolism
Organism: Methanosphaerula palustris E1-9c
13 reactions and 13 genes.
The model file names no subsystems; reactions are grouped by the subsystem or pathway that their identifiers have in BiGG, VMH, KEGG or MetaCyc, so a group may be only a fragment of its pathway.

1. acetyl-CoA:L-serine O-acetyltransferase (rxn00423_c0), EC 2.3.1.30
   Acetyl-CoA + L-Serine <=> CoA + O-Acetyl-L-serine  (cytosol)
   Genes: MPAL_RS06105

2. O3-acetyl-L-serine:hydrogen-sulfide 2-amino-2-carboxyethyltransferase (rxn00649_c0), EC 2.5.1.47, 2.5.1.65
   H2S + O-Acetyl-L-serine <=> Acetate + L-Cysteine  (cytosol)
   Genes: cysK

3. L-Cysteine hydrogen-sulfide-lyase (deaminating; pyruvate-forming) (rxn00566_c0), EC 4.1.99.1, 4.4.1.1, 4.4.1.28
   H2O + L-Cysteine => NH3 + Pyruvate + H+ + H2S  (cytosol)
   Genes: MPAL_RS05750

4. O4-succinyl-L-homoserine:hydrogen sulfide S-(3-amino-3-carboxypropyl)transferase (rxn05957_c0), EC 2.5.1.-, 2.5.1.48
   H2S + O-Succinyl-L-homoserine => Succinate + Homocysteine  (cytosol)
   Genes: MPAL_RS06045 and MPAL_RS05785 and MPAL_RS05680

5. 5-Methyltetrahydropteroyltri-L-glutamate:L-homocysteine S-methyltransferase (rxn03052_c0), EC 2.1.1.14
   Homocysteine + 5-Methyltetrahydropteroyltri-L-glutamate <=> L-Methionine + Tetrahydropteroyltri-L-glutamate  (cytosol)
   Genes: MPAL_RS01400

6. ATP:L-methionine S-adenosyltransferase (rxn00126_c0), EC 2.5.1.6
   H2O + ATP + L-Methionine => Phosphate + PPi + S-Adenosyl-L-methionine + H+  (cytosol)
   Genes: MPAL_RS08680

7. L-methionine:oxidized-thioredoxin S-oxidoreductase (rxn06077_c0), EC 1.8.4.13, 1.8.4.14
   H2O + L-Methionine + trdox <=> L-Methionine S-oxide + trdrd  (cytosol)
   Genes: msrA

8. O-acetyl-L-homoserine acetate-lyase (L-homocysteine forming) (rxn06078_c0)
   H2S2O3 + O-Acetyl-L-homoserine + trdrd => Acetate + H+ + Sulfite + Homocysteine + trdox  (cytosol)
   Genes: MPAL_RS06045 and MPAL_RS05785 and MPAL_RS05680

9. S-Adenosyl-L-homocysteine hydrolase (rxn00141_c0), EC 3.3.1.1
   H2O + S-Adenosyl-homocysteine <=> Homocysteine + Adenosine  (cytosol)
   Genes: MPAL_RS02865

10. O-acetyl-L-homoserine:hydrogen sulfide S-(3-amino-3-carboxypropyl)transferase (rxn00952_c0), EC 2.5.1.49, 4.2.99.10
   H2S + O-Acetyl-L-homoserine => Acetate + Homocysteine  (cytosol)
   Genes: MPAL_RS06045 and MPAL_RS05785 and MPAL_RS05680

11. S-methyl-5'-thioadenosine:phosphate S-methyl-5-thio-alpha-D-ribosyl-transferase (rxn01022_c0), EC 2.4.2.28
   Phosphate + 5-Methylthioadenosine <=> Adenine + methylthioribose-1-phosphate  (cytosol)
   Genes: MPAL_RS05145

12. 5-Methylthio-5-deoxy-D-ribose-1-phosphate ketol-isomerase (rxn03057_c0), EC 5.3.1.23
   methylthioribose-1-phosphate <=> methylthioribulose-1-phosphate  (cytosol)
   Genes: mtnA

13. Acetyl-CoA:L-homoserine O-acetyltransferase (rxn01303_c0), EC 2.3.1.31
   Acetyl-CoA + L-Homoserine => CoA + O-Acetyl-L-homoserine  (cytosol)
   Genes: metX and metX

Genes: MPAL_RS06105, cysK, mtnA, MPAL_RS05145, MPAL_RS06045, MPAL_RS05785, MPAL_RS05680, MPAL_RS01400, MPAL_RS05750, MPAL_RS08680, msrA, metX, MPAL_RS02865